One subsystem of EMBL GEMs Desulfovibrio vulgaris str Hildenborough, a genome-scale metabolic model of Desulfovibrio vulgaris str Hildenborough: 10 reactions and 12 genes.
The model file names no subsystems; reactions are grouped by the subsystem or pathway that their identifiers have in BiGG, VMH, KEGG or MetaCyc, so a group may be only a fragment of its pathway.

1. Alanyl aminopeptidase (cys-gly), EC 3.4.13.18
   Cys-Gly + H2O => L-Cysteine + Glycine  (cytosol)
   Genes: YP_009639.1

2. Cysteine Desulfhydrase, EC 4.4.1.8
   L-Cysteine + H2O => Hydrogen sulfide + Ammonium + Pyruvate  (cytosol)
   Genes: YP_011417.1 or YP_011858.1

3. Cysteine synthase, EC 2.5.1.65
   O-Acetyl-L-serine + Hydrogen sulfide => Acetate + L-Cysteine + H+  (cytosol)
   Genes: YP_009885.1

4. Cysteine transaminase, EC 2.6.1.3
   2-Oxoglutarate + L-Cysteine <=> L-Glutamate + Mercaptopyruvate  (cytosol)
   Genes: YP_010873.1

5. Sulfate adenyltransferase, EC 2.7.7.4
   ATP + GTP + H2O + Sulfate => Adenosine 5'-phosphosulfate + GDP + Phosphate + Diphosphate  (cytosol)
   Genes: YP_012132.1

6. Adenylyl-sulfate kinase, EC 2.7.1.25
   Adenosine 5'-phosphosulfate + ATP => ADP + H+ + 3'-Phosphoadenylyl sulfate  (cytosol)
   Genes: YP_009080.1 or YP_009119.1

7. Phosphoadenylyl-sulfate reductase (thioredoxin), EC 1.8.4.8
   3'-Phosphoadenylyl sulfate + Reduced thioredoxin => 2 H+ + Adenosine 3',5'-bisphosphate + Sulfite + Oxidized thioredoxin  (cytosol)
   Genes: YP_011056.1

8. 3',5'-bisphosphate nucleotidase, EC 3.1.3.7
   H2O + Adenosine 3',5'-bisphosphate => AMP + Phosphate  (cytosol)
   Genes: YP_011355.1

9. Serine O-acetyltransferase, EC 2.3.1.30
   Acetyl-CoA + L-Serine <=> O-Acetyl-L-serine + Coenzyme A  (cytosol)
   Genes: YP_009884.1

10. O-acetyl-L-serine sulfhydrylase, EC 2.5.1.47
   O-Acetyl-L-serine + Thiosulfate => Acetate + S-Sulfo-L-cysteine  (cytosol)
   Genes: YP_009534.1

Subsystem: Cysteine Metabolism